A KEGG organism pathway
Organism: Neorickettsia helminthoeca (Prokaryotes > Bacteria > Alphaproteobacteria > Neorickettsia)
Derived from the reference map by orthology, which does not show that the pathway is active here.
Only part of this genome's gene assignments is listed here.

[Reactions]
* D-Ornithine <=> 5-Amino-2-oxopentanoic acid. D-Ornithine + 2-Oxo acid <=> 5-Amino-2-oxopentanoic acid + D-Amino acid (R02459, EC 2.6.1.21). Catalysed by D-alanine transaminase: NHE_0890.
* D-Arginine <=> 5-Guanidino-2-oxopentanoate. D-Arginine + 2-Oxo acid <=> 5-Guanidino-2-oxopentanoate + D-Amino acid (R02924, EC 2.6.1.21). Catalysed by D-alanine transaminase: NHE_0890.
* D-Alanine <=> Pyruvate. D-Alanine + 2-Oxoglutarate <=> Pyruvate + D-Glutamate (R01148, EC 2.6.1.21). Catalysed by D-alanine transaminase: NHE_0890.
* D-Alanine => D-Alanyl-D-alanine. ATP + 2 D-Alanine <=> ADP + Orthophosphate + D-Alanyl-D-alanine (R01150, EC 6.3.2.4). Catalysed by D-alanine-D-alanine ligase: NHE_0565.
* D-Alanine <=> Pyruvate. D-Amino acid + Pyruvate <=> 2-Oxo acid + D-Alanine (R01344, EC 2.6.1.21). Catalysed by D-alanine transaminase: NHE_0890.
* D-Glutamine => D-Glutamate. D-Glutamine + H2O <=> D-Glutamate + Ammonia (R01579, EC 3.5.1.2). Catalysed by phosphoribosylformylglycinamidine synthase subunit PurQ / glutaminase: NHE_0421.
* D-Glutamate => UDP-N-acetylmuramoyl-L-alanyl-D-glutamate. ATP + UDP-N-acetylmuramoyl-L-alanine + D-Glutamate <=> ADP + Orthophosphate + UDP-N-acetylmuramoyl-L-alanyl-D-glutamate (R02783, EC 6.3.2.9). Catalysed by UDP-N-acetylmuramoylalanine--D-glutamate ligase: murD (NHE_0219).
* D-Phenylalanine <=> Phenylpyruvate. D-Phenylalanine + 2-Oxoglutarate <=> Phenylpyruvate + D-Glutamate (R01582, EC 2.6.1.21). Catalysed by D-alanine transaminase: NHE_0890.
* LL-2,6-Diaminoheptanedioate <=> meso-2,6-Diaminoheptanedioate (R02735, EC 5.1.1.7). Catalysed by diaminopimelate epimerase: dapF (NHE_0707).
* D-Lysine => 6-Amino-2-oxohexanoate. D-Lysine + 2-Oxo acid <=> 6-Amino-2-oxohexanoate + D-Amino acid (R02851, EC 2.6.1.21). Catalysed by D-alanine transaminase: NHE_0890.

The pathway described above: D-Amino acid metabolism - Neorickettsia helminthoeca
KEGG pathway nhm00470
Class: Metabolism > Metabolism of other amino acids
